Pathway: Vitamin B6 metabolism - Listeria welshimeri
KEGG pathway lwe00750
Organism: Listeria welshimeri (Prokaryotes > Bacteria > Bacilli > Listeria)
Derived from the reference map by orthology, which does not show that the pathway is active here.
Class: Metabolism > Metabolism of cofactors and vitamins

## Reactions
* 2-Oxo-3-hydroxy-4-phosphobutanoate <=> O-Phospho-4-hydroxy-L-threonine. O-Phospho-4-hydroxy-L-threonine + 2-Oxoglutarate <=> 2-Oxo-3-hydroxy-4-phosphobutanoate + L-Glutamate (R05085, EC 2.6.1.52). Catalysed by phosphoserine aminotransferase: serC (lwe2755).
* D-Ribose 5-phosphate + D-Glyceraldehyde 3-phosphate + L-Glutamine => Pyridoxal phosphate. D-Ribose 5-phosphate + D-Glyceraldehyde 3-phosphate + L-Glutamine <=> Pyridoxal phosphate + L-Glutamate + 3 H2O + Orthophosphate (R10089, EC 4.3.3.6). Catalysed by pyridoxal 5'-phosphate synthase pdxS subunit: yaaD (lwe2122); pyridoxal 5'-phosphate synthase pdxT subunit: lwe2123.
* O-Phospho-4-hydroxy-L-threonine => 4-Hydroxy-L-threonine. O-Phospho-4-hydroxy-L-threonine + H2O <=> 4-Hydroxy-L-threonine + Orthophosphate (R05086, EC 4.2.3.1). Catalysed by threonine synthase: thrC (lwe2495).
* Pyridoxal => Pyridoxal phosphate. ATP + Pyridoxal <=> ADP + Pyridoxal phosphate (R00174, EC 2.7.1.35). Catalysed by pyridoxine kinase: thiD (lwe0630).
* Pyridoxine => Pyridoxine phosphate. ATP + Pyridoxine <=> ADP + Pyridoxine phosphate (R01909, EC 2.7.1.35). Catalysed by pyridoxine kinase: thiD.
* Pyridoxamine => Pyridoxamine phosphate. ATP + Pyridoxamine <=> ADP + Pyridoxamine phosphate (R02493, EC 2.7.1.35). Catalysed by pyridoxine kinase: thiD.

## Modules complete in this genome
* Pyridoxal phosphate biosynthesis, R5P + glyceraldehyde-3P + glutamine => pyridoxal-P (M00916)
